# Aminoacyl-tRNA biosynthesis - Rhizobium sophoriradicis CC511
KEGG pathway rsop00970
Organism: Rhizobium sophoriradicis CC511 (Prokaryotes > Bacteria > Alphaproteobacteria > Hyphomicrobiales)
The steps and any description are KEGG's general ones. This genome's genes are matched to them by orthology.
Only part of this genome's gene assignments is listed here.
Class: Genetic Information Processing > Translation

Reactions
- L-Tyrosine => L-Tyrosyl-tRNA(Tyr). ATP + L-Tyrosine + tRNA(Tyr) <=> AMP + Diphosphate + L-Tyrosyl-tRNA(Tyr) (R02918, EC 6.1.1.1). Catalysed by tyrosyl-tRNA synthetase: tyrS (N2597_10025).
- L-Asparaginyl-tRNA(Asn) => L-Aspartyl-tRNA(Asn). L-Asparaginyl-tRNA(Asn) + L-Glutamate + Orthophosphate + ADP <=> L-Aspartyl-tRNA(Asn) + L-Glutamine + ATP + H2O (R04212, EC 6.3.5.6). Catalysed by aspartyl-tRNA(Asn)/glutamyl-tRNA(Gln) amidotransferase subunit B: gatB (N2597_07850).
- Glutaminyl-tRNA => L-Glutamyl-tRNA(Gln). Glutaminyl-tRNA + L-Glutamate + Orthophosphate + ADP <=> L-Glutamyl-tRNA(Gln) + L-Glutamine + ATP + H2O (R03905, EC 6.3.5.7). Catalysed by aspartyl-tRNA(Asn)/glutamyl-tRNA(Gln) amidotransferase subunit B: gatB.
- L-Lysine => L-Lysyl-tRNA. ATP + L-Lysine + tRNA(Lys) <=> AMP + Diphosphate + L-Lysyl-tRNA (R03658, EC 6.1.1.6). Catalysed by lysyl-tRNA synthetase, class II: lysS (N2597_17810).
- L-Methionyl-tRNA + 10-Formyltetrahydrofolate <=> Tetrahydrofolate + N-Formylmethionyl-tRNA (R03940, EC 2.1.2.9). Catalysed by methionyl-tRNA formyltransferase: fmt (N2597_00290).
- L-Serine => L-Seryl-tRNA(Ser). ATP + L-Serine + tRNA(Ser) <=> AMP + Diphosphate + L-Seryl-tRNA(Ser) (R03662, EC 6.1.1.11). Catalysed by seryl-tRNA synthetase: serS (N2597_07660).
- L-Tryptophan => L-Tryptophanyl-tRNA(Trp). ATP + L-Tryptophan + tRNA(Trp) <=> AMP + Diphosphate + L-Tryptophanyl-tRNA(Trp) (R03664, EC 6.1.1.2). Catalysed by tryptophanyl-tRNA synthetase: trpS (N2597_00135).
- L-Glutamate => L-Glutamyl-tRNA(Glu). tRNA(Glu) + L-Glutamate + ATP <=> L-Glutamyl-tRNA(Glu) + Diphosphate + AMP (R05578, EC 6.1.1.17). Catalysed by glutamyl-tRNA synthetase: gltX (N2597_17805).
- L-Serine => L-Seryl-tRNA(Sec). ATP + L-Serine + tRNA(Sec) <=> AMP + Diphosphate + L-Seryl-tRNA(Sec) (R08218, EC 6.1.1.11). Catalysed by seryl-tRNA synthetase: serS.
